MapMan bin: External stimuli response > pathogen > defense mechanisms > defensin activities > defensin (PDF2)
Species: Davidia involucrata
Database: MapMan bin assignment (PLAZA 5.0)
Identifier: 26.9.3.2.2
Parent bin: External stimuli response > pathogen > defense mechanisms > defensin activities

Genes assigned to this bin (2):
- Dinv20716
- Dinv00224
